XMP biosynthesis via de novo pathway in Actinomadura madurae

Class: Purine metabolism. Proteins placed by automatic annotation (unreviewed entries).

Sub-pathway: XMP from IMP
Step 1 of 1: IMP dehydrogenase (EC 1.1.1.205). Genes: guaB (SAMN04489713_117124, A0A1I5T2Q9)
  IMP + NAD(+) + H2O = XMP + NADH + H(+) [RHEA:11708]
